# Nutrient uptake > metal homeostasis > iron > long-distance iron transport > ferric cation chelator protein (FPN)

Organism: Medicago truncatula
Source: MapMan bin assignment (PLAZA 5.0)

Genes assigned to this bin (2):
- Medtr4g013245
- Medtr4g013240

Identifier: 25.4.2.5.2
Parent bin: Nutrient uptake > metal homeostasis > iron > long-distance iron transport
